Organism: Roseivirga echinicomitans. Proteins placed by automatic annotation (unreviewed entries).

Sub-pathway: 2-amino-4-hydroxy-6-hydroxymethyl-7,8-dihydropteridine diphosphate from 7,8-dihydroneopterin triphosphate
Step 3 of 4: dihydroneopterin aldolase (EC 4.1.2.25). Genes: AWN68_05320 (A0A150XCP3)
  7,8-dihydroneopterin = 6-hydroxymethyl-7,8-dihydropterin + glycolaldehyde [RHEA:10540]

Sub-pathway: 5,6,7,8-tetrahydrofolate from 7,8-dihydrofolate
Step 1 of 1: dihydrofolate reductase (EC 1.5.1.3). Genes: AWN68_05960 (A0A150XCY0)
  (6S)-5,6,7,8-tetrahydrofolate + NADP(+) = 7,8-dihydrofolate + NADPH + H(+) [RHEA:15009]

Not placed at a step:
Other members. Genes: AWN68_03545 (A0A150XJ05)

Pathway: tetrahydrofolate biosynthesis (cofactor biosynthesis) in Roseivirga echinicomitans.
